One subsystem of Oceanobacillus_SEED_model (itsamit/GCM), a genome-scale metabolic model of Oceanobacillus sp. 143: 7 reactions and 6 genes.
The model file names no subsystems; reactions are grouped by the subsystem or pathway that their identifiers have in BiGG, VMH, KEGG or MetaCyc, so a group may be only a fragment of its pathway.

1. rxn04723, EC 1.2.1.-
   H2O + NAD + 3-Methylsalicylaldehyde <=> NADH + 2 H+ + 3-Methylsalicylate  (cytosol_0)
   Genes: fig|6666666.1000604.peg.3021

2. 2 naphthylmethanol NAD plus oxidoreductase, EC 1.1.1.1
   NAD + (2-Naphthyl)methanol <=> NADH + H+ + 2-Naphthaldehyde  (cytosol_0)
   Genes: fig|6666666.1000604.peg.2638 or fig|6666666.1000604.peg.4918 or fig|6666666.1000604.peg.1793 or fig|6666666.1000604.peg.2637 or fig|6666666.1000604.peg.2639

3. rxn04737, EC 1.2.1.-
   H2O + NAD + 2-Naphthaldehyde <=> NADH + 2 H+ + 2-Naphthoic acid  (cytosol_0)
   Genes: fig|6666666.1000604.peg.3021

4. salicylaldehyde:NAD+ oxidoreductase, EC 1.2.1.-, 1.2.1.65
   H2O + NAD + Salicylaldehyde <=> NADH + 2 H+ + SALC  (cytosol_0)
   Genes: fig|6666666.1000604.peg.3021

5. 1 hydroxymethylnaphthalene NAD plus oxidoreductase, EC 1.1.1.1
   NAD + 1-Naphthalenemethanol <=> NADH + H+ + 1-Naphthaldehyde  (cytosol_0)
   Genes: fig|6666666.1000604.peg.4918 or fig|6666666.1000604.peg.2639 or fig|6666666.1000604.peg.1793 or fig|6666666.1000604.peg.2637 or fig|6666666.1000604.peg.2638

6. rxn04727, EC 1.2.1.-
   H2O + NAD + 1-Naphthaldehyde <=> NADH + 2 H+ + 1-Naphthoic acid  (cytosol_0)
   Genes: fig|6666666.1000604.peg.3021

7. rxn04744, EC 1.2.1.-
   H2O + NAD + 4-Hydroxymethylsalicylaldehyde <=> NADH + 2 H+ + 4-Hydroxymethylsalicylate  (cytosol_0)
   Genes: fig|6666666.1000604.peg.3021

Genes: fig|6666666.1000604.peg.3021, fig|6666666.1000604.peg.2638, fig|6666666.1000604.peg.4918, fig|6666666.1000604.peg.1793, fig|6666666.1000604.peg.2637, fig|6666666.1000604.peg.2639

Subsystem: Naphthalene degradation